Pathway: Naphthalene degradation - Microbulbifer variabilis
KEGG pathway mvb00626
Organism: Microbulbifer variabilis (Prokaryotes > Bacteria > other Gammaproteobacteria > Microbulbifer)
Genes are placed on KEGG's reference pathway by orthology. The organism may not use every step.
Only part of this genome's gene assignments is listed here.
Class: Metabolism > Xenobiotics biodegradation and metabolism

[Reactions]
  1-Hydroxymethylnaphthalene => 1-Naphthaldehyde. 1-Hydroxymethylnaphthalene + NAD+ <=> 1-Naphthaldehyde + NADH + H+ (R06917, EC 1.1.1.1). Catalysed by S-(hydroxymethyl)glutathione dehydrogenase / alcohol dehydrogenase: MJO52_17890.
  (2-Naphthyl)methanol => 2-Naphthaldehyde. (2-Naphthyl)methanol + NAD+ <=> 2-Naphthaldehyde + NADH + H+ (R06927, EC 1.1.1.1). Catalysed by S-(hydroxymethyl)glutathione dehydrogenase / alcohol dehydrogenase: MJO52_17890.
